CDP-diacylglycerol biosynthesis in Thermanaeromonas toyohensis ToBE

Class: Phospholipid metabolism. Proteins placed by automatic annotation (unreviewed entries).

Sub-pathway: CDP-diacylglycerol from sn-glycerol 3-phosphate
Step 3 of 3: phosphatidate cytidylyltransferase (EC 2.7.7.41). Genes: SAMN00808754_1260 (A0A1W1VQ78)
  a 1,2-diacyl-sn-glycero-3-phosphate + CTP + H(+) = a CDP-1,2-diacyl-sn-glycerol + diphosphate [RHEA:16229]
